L-leucine degradation in Paramuricea clavata

Class: Amino-acid degradation. Proteins placed by automatic annotation (unreviewed entries).

Sub-pathway: (S)-3-hydroxy-3-methylglutaryl-CoA from 3-isovaleryl-CoA
Step 1 of 3: isovaleryl-CoA dehydrogenase (EC 1.3.8.4); short-chain acyl-CoA dehydrogenase (EC 1.3.8.1). Genes: PACLA_8A082094 (A0A7D9HQT7)
  3-methylbutanoyl-CoA + oxidized [electron-transfer flavoprotein] + H(+) = 3-methylbut-2-enoyl-CoA + reduced [electron-transfer flavoprotein] [RHEA:12276]
  butanoyl-CoA + oxidized [electron-transfer flavoprotein] + H(+) = (2E)-butenoyl-CoA + reduced [electron-transfer flavoprotein] [RHEA:24004]
  pentanoyl-CoA + oxidized [electron-transfer flavoprotein] + H(+) = (2E)-pentenoyl-CoA + reduced [electron-transfer flavoprotein] [RHEA:43456]
  hexanoyl-CoA + oxidized [electron-transfer flavoprotein] + H(+) = (2E)-hexenoyl-CoA + reduced [electron-transfer flavoprotein] [RHEA:43464]
Step 2 of 3: methylcrotonoyl-CoA carboxylase (EC 6.4.1.4). Genes: PACLA_8A025360 (A0A7D9J521)
  3-methylbut-2-enoyl-CoA + hydrogencarbonate + ATP = 3-methyl-(2E)-glutaconyl-CoA + ADP + phosphate + H(+) [RHEA:13589]
